# RNA biosynthesis > RNA polymerase II-dependent transcription > SAGA transcription co-activator complex > TAF6 component

Organism: Galdieria sulphuraria
Source: MapMan bin assignment (Mercator4 X4, Ensembl Plants 39)

Genes assigned to this bin (1):
- Gasu_39910 (transcription initiation factor TFIID subunit D5)

Identifier: 15.3.5.14
Parent bin: RNA biosynthesis > RNA polymerase II-dependent transcription > SAGA transcription co-activator complex
